Organism: Candidatus Rhodoluna planktonica. Proteins placed by automatic annotation (unreviewed entries).

Sub-pathway: NH(3) and pyruvate from L-alanine
Step 1 of 1: alanine dehydrogenase (EC 1.4.1.1). Genes: A4Z71_02595 (A0A1D9DYM0)
  L-alanine + NAD(+) + H2O = pyruvate + NH4(+) + NADH + H(+) [RHEA:18405]

Pathway: L-alanine degradation via dehydrogenase pathway (amino-acid degradation) in Candidatus Rhodoluna planktonica.
